DTMP biosynthesis via salvage pathway in Tolumonas auensis DSM 9187

Class: Pyrimidine metabolism. Proteins placed by automatic annotation (unreviewed entries).

Sub-pathway: dTMP from thymine
Step 1 of 2: thymidine phosphorylase (EC 2.4.2.4); pyrimidine-nucleoside phosphorylase (EC 2.4.2.2). Genes: deoA (Tola_2599, C4LAZ0)
  thymidine + phosphate = 2-deoxy-alpha-D-ribose 1-phosphate + thymine [RHEA:16037]
